UMP biosynthesis via salvage pathway in Bradyrhizobium commune

Class: Pyrimidine metabolism. Proteins placed by automatic annotation (unreviewed entries).

Sub-pathway: UMP from uracil
Step 1 of 1: uracil phosphoribosyltransferase (EC 2.4.2.9). Genes: upp (IC761_28985, A0A7S9D3F5), upp (IC761_08005, A0A7S9D8L5)
  UMP + diphosphate = 5-phospho-alpha-D-ribose 1-diphosphate + uracil [RHEA:13017]
